Arginine biosynthesis - Oratosquilla oratoria (Japanese mantis shrimp)
KEGG pathway oot00220
Organism: Oratosquilla oratoria (Japanese mantis shrimp) (Eukaryotes > Animals > other Arthropods > Crustaceans)
Derived from the reference map by orthology, which does not show that the pathway is active here.
Only part of this genome's gene assignments is listed here.
Class: Metabolism > Amino acid metabolism

## Reactions
L-Citrulline + L-Aspartate => N-(L-Arginino)succinate. ATP + L-Citrulline + L-Aspartate <=> AMP + Diphosphate + N-(L-Arginino)succinate (R01954, EC 6.3.4.5). Catalysed by argininosuccinate synthase: Ass (143035862).
L-Glutamine => Carbamoyl phosphate. 2 ATP + L-Glutamine + HCO3- + H2O <=> 2 ADP + Orthophosphate + L-Glutamate + Carbamoyl phosphate (R00575, EC 6.3.5.5). Catalysed by carbamoyl-phosphate synthase / aspartate carbamoyltransferase / dihydroorotase: r (143040631).
N-Acetylornithine => L-Ornithine. N-Acetylornithine + H2O <=> Acetate + L-Ornithine (R00669, EC 3.5.1.14). Catalysed by aminoacylase: 143036577.
L-Arginine => L-Ornithine + Urea. L-Arginine + H2O <=> L-Ornithine + Urea (R00551, EC 3.5.3.1). Catalysed by arginase: 143037620.
L-Glutamate <=> Ammonia. L-Glutamate + NAD+ + H2O <=> 2-Oxoglutarate + Ammonia + NADH + H+ (R00243, EC 1.4.1.3). Catalysed by glutamate dehydrogenase (NAD(P)+): Gdh (143018043).
L-Glutamate <=> Ammonia. L-Glutamate + NADP+ + H2O <=> 2-Oxoglutarate + Ammonia + NADPH + H+ (R00248, EC 1.4.1.3). Catalysed by glutamate dehydrogenase (NAD(P)+): Gdh.
L-Arginine <=> L-Citrulline. 2 L-Arginine + 4 Oxygen + 3 NADPH + 3 H+ <=> 2 Nitric oxide + 2 L-Citrulline + 3 NADP+ + 4 H2O (R00557, EC 1.14.13.39). Catalysed by nitric-oxide synthase, brain: 143023687.
L-Glutamine => Ammonia. L-Glutamine + H2O <=> L-Glutamate + Ammonia (R00256, EC 3.5.1.2, 6.3.5.5). Catalysed by glutaminase: 143020695; carbamoyl-phosphate synthase / aspartate carbamoyltransferase / dihydroorotase: r.
2-Oxoglutarate => L-Glutamate. L-Alanine + 2-Oxoglutarate <=> Pyruvate + L-Glutamate (R00258, EC 2.6.1.2). Catalysed by alanine transaminase: 143025582.
2-Oxoglutarate => L-Glutamate. L-Aspartate + 2-Oxoglutarate <=> Oxaloacetate + L-Glutamate (R00355, EC 2.6.1.1). Catalysed by aspartate aminotransferase, cytoplasmic: 143027633; aspartate aminotransferase, mitochondrial: Got2 (143027216).
